Pathway: alpha-Linolenic acid metabolism - Salimicrobium jeotgali
KEGG pathway sje00592
Organism: Salimicrobium jeotgali (Prokaryotes > Bacteria > Bacilli > Salimicrobium)
Genes are placed on KEGG's reference pathway by orthology. The organism may not use every step.
Class: Metabolism > Lipid metabolism

[Reactions]
3-Oxo-OPC8-CoA => OPC6-CoA. OPC6-CoA + Acetyl-CoA <=> CoA + 3-Oxo-OPC8-CoA (R07891, EC 2.3.1.16). Catalysed by acetyl-CoA acyltransferase: AAV35_003630, AAV35_012345.
3-Oxo-OPC6-CoA => OPC4-CoA. OPC4-CoA + Acetyl-CoA <=> CoA + 3-Oxo-OPC6-CoA (R07895, EC 2.3.1.16). Catalysed by acetyl-CoA acyltransferase: AAV35_003630, AAV35_012345.
3-Oxo-OPC4-CoA => (+)-7-Isojasmonic acid CoA. (+)-7-Isojasmonic acid CoA + Acetyl-CoA <=> CoA + 3-Oxo-OPC4-CoA (R07899, EC 2.3.1.16). Catalysed by acetyl-CoA acyltransferase: AAV35_003630, AAV35_012345.
